Taurine and hypotaurine metabolism - Paenibacillus riograndensis
KEGG pathway pri00430
Organism: Paenibacillus riograndensis (Prokaryotes > Bacteria > Bacilli > Paenibacillus)
Genes are placed on KEGG's reference pathway by orthology. The organism may not use every step.
Class: Metabolism > Metabolism of other amino acids

Phosphate acetyltransferase-acetate kinase pathway, acetyl-CoA => acetate (module M00579, complete in this genome):
1) Acetyl-CoA <=> Acetyl phosphate. Acetyl-CoA + Orthophosphate <=> CoA + Acetyl phosphate (R00230, EC 2.3.1.8). Catalysed by putative phosphotransacetylase: PRIO_3994.
2) Acetyl phosphate <=> Acetate. ATP + Acetate <=> ADP + Acetyl phosphate (R00315, EC 2.7.2.1). Catalysed by acetate kinase: ackA (PRIO_4427).

Further reactions:
* Taurine + Pyruvate <=> Sulfoacetaldehyde + L-Alanine (R05652, EC 2.6.1.77). Catalysed by taurine-pyruvate aminotransferase: yhxA (PRIO_6435).
* L-Alanine <=> Pyruvate. L-Alanine + NAD+ + H2O <=> Pyruvate + Ammonia + NADH + H+ (R00396, EC 1.4.1.1). Catalysed by alanine dehydrogenase: ald (PRIO_0356).

Modules complete in this genome:
* Phosphate acetyltransferase-acetate kinase pathway, acetyl-CoA => acetate (M00579)
